AQP1: predicted functional interactions
Reactome functional interaction network. Organism: Homo sapiens.

AQP1 has a predicted functional interaction (classifier score) with AQP6 (0.91).